Organism: Rattus norvegicus (translated from human by orthology)
Evidence: text mining, prediction, high-throughput screens or automatic expansion of pathway diagrams; not curated as such by hand

Text-mined or predicted regulation:
Angpt1 acts on [this gene product] [RLIMS-P, Sparser; PMID 16000309]
Jun (Transcription factor Jun) acts on [this gene product] [REACH; PMID 20082306]
Pkd1 acts on [this gene product] [REACH; PMID 20082306]
Tm7sf2 acts on [this gene product] [Sparser; PMID 16000309]
Nr2c2 induces transcription of [this gene product] [ExTRI; PMID 17689926]
Pitx2 (Pituitary homeobox 2) induces transcription of [this gene product] [ExTRI; PMID 21518142]
Transcription factors without a cited paper, each regulates transcription of [this gene product]: A0A8I5ZMQ8, Fos, Foxa1, Gata2, Gata3 [PAZAR, DoRothEA confidence D]

Target: Map2k4
Identifier: S4VP54